EMBL GEMs Algoriella xinjiangensis XJ109, a genome-scale metabolic model of Algoriella xinjiangensis XJ109: subsystems with one or two reactions
The model file names no subsystems; reactions are grouped by the subsystem or pathway that their identifiers have in BiGG, VMH, KEGG or MetaCyc, so a group may be only a fragment of its pathway.

Ubiquinone and other terpenoid-quinone biosynthesis
- 2-Oxoglutarate + H+ + Isochorismate -> 2-Succinyl-6-hydroxy-2,4-cyclohexadiene-1-carboxylate + CO2 + Pyruvate in the cytosol. 2 succinyl 6 hydroxy 2 4 cyclohexadiene 1 carboxylate synthase (EC 2.2.1.9, 2.5.1.64, 4.1.1.71), encoded by WP_092908604.1.

Benzoate degradation
- CoA + 3-Oxoadipyl-CoA -> Acetyl-CoA + Succinyl-CoA in the cytosol. 3-oxoadipyl-CoA thiolase (EC 2.3.1.174), encoded by WP_092905463.1 or WP_092908763.1.

Urea cycle and metabolism of amino groups
- 4-Aminobutanal + H2O + NADP+ -> 4-Aminobutanoate + 2 H+ + NADPH in the cytosol. 4-Aminobutyraldehyde:NAD+ oxidoreductase (EC 1.2.1.3), encoded by WP_092908456.1.

Vitamins and Cofactor Biosynthesis
- CoA + H2O -> 2 H+ + Pantetheine 4'-phosphate + Adenosine 3',5'-bisphosphate in the cytosol. Acyl Carrier Protein Synthase (EC 3.6.1.-), encoded by WP_092906436.1.
- D-4'-Phosphopantothenate + CTP + L-Cysteine -> N-((R)-4-Phosphopantothenoyl)-L-cysteine + CDP + H+ + Phosphate in the cytosol. Phosphopantothenate-cysteine ligase (EC 6.3.2.5), encoded by WP_092907823.1.

Propanoate metabolism
- ATP + CoA + Propionate (n-C3:0) -> AMP + Propanoyl-CoA + Diphosphate in the cytosol. Acetyl-CoA synthase (propionate) (EC 6.2.1.17), encoded by WP_092906468.1 or WP_092908727.1.

Nucleotides and nucleic acids
- ATP + Deoxycytidine -> ADP + DCMP + H+ in the cytosol. Deoxycytidine kinase (EC 2.7.1.145, 2.7.1.213, 2.7.1.74), encoded by WP_092909760.1.

Nucleotides
- DAMP + DATP <-> 2 DADP in the cytosol. Adenylate kinase (d form), encoded by WP_092906040.1.
- ATP + H+ + Sulfate -> Adenosine 5'-phosphosulfate + Diphosphate in the cytosol. Sulfate adenylyltransferase (EC 2.7.7.4), encoded by WP_092907856.1 and WP_092908386.1.

IMP Biosynthesis
- 5-amino-1-(5-phospho-D-ribosyl)imidazole + CO2 <-> 5-amino-1-(5-phospho-D-ribosyl)imidazole-4-carboxylate + H+ in the cytosol. Phosphoribosylaminoimidazole carboxylase (EC 4.1.1.21), encoded by WP_092909146.1 and WP_092909149.1.

Glycerolipid metabolism
- D-Glyceraldehyde + H+ + NADPH -> Glycerol + NADP+ in the cytosol. Alcohol dehydrogenase  glycerol  NADP (EC 1.1.1.72), encoded by WP_092905748.1.
- D-Glyceraldehyde + H2O + NAD+ -> (R)-Glycerate + 2 H+ + NADH in the cytosol. D-Glyceraldehyde dehydrogenase (EC 1.2.1.3), encoded by WP_092905535.1 or WP_092908456.1.

Redox Metabolism
- Hydrogen peroxide + Methanol -> Formaldehyde + 2 H2O in the cytosol. Peroxidase (multiple substrates) (EC 1.11.1.7), encoded by WP_092908157.1.
- Formaldehyde + H2O + NAD+ -> Formate + 2 H+ + NADH in the cytosol. Aldehyde dehydrogenase  formaldehyde  NAD (EC 1.2.1.46), encoded by WP_092905535.1 or WP_092909001.1.

Tryptophan metabolism
- H2O + NAD+ + Indole 3 acetaldehyde -> 2 H+ + NADH + Indole 3 acetate in the cytosol. Aldehyde dehydrogenase (indole-3-acetaldehyde, NAD) (EC 1.2.1.3), encoded by WP_092905535.1.
- 2-Oxoglutarate + L-Tryptophan <-> L-Glutamate + Indolepyruvate in the cytosol. Tryptophan transaminase (EC 2.6.1.27), encoded by WP_092905919.1.

Starch metabolism
- 199 H2O + Amylose (n=300 repeat units, alpha-1,4-glc) -> 100 D-Glucose + 100 Maltose in the extracellular space. Amylose hydrolysis by alpha-1,4-amylase, encoded by WP_092907384.1.

Phenylalanine, tyrosine and tryptophan biosynthesis
- Chorismate + Ammonium -> Anthranilate + H+ + H2O + Pyruvate in the cytosol. Anthranilate synthase 2 (EC 4.1.3.27), encoded by WP_092906608.1 and WP_092906610.1.

Cellulose Metabolism
- Phosphate + Cellobiose <-> D-Glucose 1-phosphate + D-Glucose in the cytosol. Cellobiose phosphorylase (EC 2.4.1.20), no gene assigned.

Membrane bioenergetics
- 2 H+ [cytosol] + 0.5 O2 [cytosol] + Menaquinol 7 [cytosol] -> H2O [cytosol] + 2 H+ [extracellular space] + Menaquinone 7 [cytosol]. Menaquinol oxidase  71 protons, encoded by WP_092908223.1 and WP_092909343.1.
- H+ + NADH + Menaquinone 7 -> NAD+ + Menaquinol 7 in the cytosol. NADH dehydrogenase  Menaquinone 7  no proton, encoded by WP_092905756.1.

Purine metabolism
- ATP + Deoxyadenosine -> ADP + DAMP + H+ in the cytosol. Deoxyadenosine kinase (EC 2.7.1.76), encoded by WP_092909760.1.

Lysine biosynthesis
- 2,3-Dihydrodipicolinate + H+ + NADH <-> NAD+ + 2,3,4,5-Tetrahydrodipicolinate in the cytosol. Dihydrodipicolinate reductase (NADH) reversible (EC 1.3.1.26), encoded by WP_092907930.1.

UTP/CTP de novo Synthesis
- (S)-Dihydroorotate + Menaquinone 6 <-> Orotate + Menaquinol 6 in the cytosol. DHORD3 (EC 1.3.3.1), encoded by WP_092906042.1.

Phenylacetyl-CoA pathway
- CoA + 2 H2O + 1,2-Dihydroxy-1,2-dihydrophenylacetyl-CoA -> (3S)-3-Hydroxyadipyl-CoA + Acetyl-CoA + H+ + H2 in the cytosol. 1,2-Dihydroxy-1,2-dihydrophenylacetyl-CoA Hydratase/Isomerase/Ketothiolase complex, encoded by WP_092905463.1 and WP_092905469.1 and WP_092905864.1.

Energy Metabolism
- 2 Fe3+ [extracellular space] + Ubiquinol [cytosol] -> 2 Fe2+ [extracellular space] + 2 H+ [extracellular space] + Ubiquinone [cytosol]. Quinon:iron(III) oxidoreductase, no gene assigned.
- 3 H+ [cytosol] + NADH [cytosol] + Ubiquinone [cytosol] -> NAD+ [cytosol] + 2 H+ [extracellular space] + Ubiquinol [cytosol]. NADH dehydrogenase, encoded by WP_092908482.1.

Glycine, serine and threonine metabolism
- Glycine + H+ + Lipoylprotein -> CO2 + S Aminomethyldihydrolipoylprotein in the cytosol. Glycine-cleavage complex (EC 1.4.4.2), encoded by WP_092908983.1.

One carbon pool by folate
- 5,6,7,8-Tetrahydrofolate + S Aminomethyldihydrolipoylprotein -> 5,10-Methylenetetrahydrofolate + Ammonium + Dihydrolipolprotein in the cytosol. Glycine cleavage complex (EC 2.1.2.10), encoded by WP_092906101.1 or (WP_092906101.1 and WP_092906783.1).

Membrane Metabolism
- 5 L Glutamyl L alanine -> L-Alanine + 5-Oxoproline in the cytosol. GGLUCT2, no gene assigned.

Glyoxylate and dicarboxylate metabolism
- Glycolate + O2 -> Glyoxylate + Hydrogen peroxide in the cytosol. Glycolate oxidase (EC 1.1.3.15), no gene assigned.
- Glyoxylate + H2O + NAD+ -> 2 H+ + NADH + Oxalate in the cytosol. Glyoxylate oxidase, encoded by WP_092905535.1 or WP_092908456.1.

Glyoxylate Metabolism
- Glyoxylate + H+ + NADH -> Glycolate + NAD+ in the cytosol. Glycolate dehydrogenase (NAD) (EC 1.1.1.79), encoded by WP_092908714.1.
- Glyoxylate + H+ + NADPH -> Glycolate + NADP+ in the cytosol. Glycolate dehydrogenase (NADP) (EC 1.1.1.79), encoded by WP_092908714.1.

Glycogen Metabolism
- 1124 H2O + Glycogen (n=1500 repeat units) (glc alpha 1,4/6 glc) -> 750 D-Glucose + 375 Maltose in the extracellular space. Glycogen hydrolysis by samylases, encoded by WP_092907384.1.

Glutathione metabolism
- 2 Reduced glutathione + Hydrogen peroxide -> Oxidized glutathione + 2 H2O in the cytosol. Glutathione peridoxase (EC 1.11.1.9), encoded by WP_092908425.1.
- ATP + 2 H2O + 5-Oxoproline -> ADP + L-Glutamate + H+ + Phosphate in the cytosol. 5-Oxoproline amidohydrolase (ATP-hydrolysing) (ir) (EC 3.5.2.9), no gene assigned.

Other Amino Acid Metabolism
- L-Alanine + Reduced glutathione -> Cys-Gly + 5 L Glutamyl L alanine in the cytosol. G glutamyltransferase (EC 2.3.2.2), encoded by WP_092906818.1.

Butanoate metabolism
- CO2 + H2O <-> H+ + Bicarbonate in the cytosol. HCO3 equilibration reaction (EC 4.2.1.1), encoded by WP_092906944.1 or WP_092908261.1 or WP_092908262.1 (can also be spontaneous).

Terpenoid backbone biosynthesis
- Hydroxymethylglutaryl CoA -> Acetoacetate + Acetyl-CoA in the cytosol. Hydroxymethylglutaryl-CoA lyase (EC 4.1.3.4), encoded by WP_092905822.1.

Fatty acid elongation
- Acetyl-CoA + 20 H+ + 7 Malonyl-CoA + 14 NADPH -> 7 CO2 + 8 CoA + 6 H2O + Hexadecanoate (n-C16:0) + 14 NADP+ in the cytosol. B-ketoacyl synthetase (palmitate, n-C16:0) (EC 2.3.1.85), encoded by WP_092908304.1 and WP_092908821.1.

Fructose and mannose metabolism
- GTP + H+ + D-Mannose 1-phosphate -> GDP-D-mannose + Diphosphate in the cytosol. Mannose 1 phosphate guanylyltransferase (EC 2.7.7.13), encoded by WP_092909423.1.

1 2 Propanediol Catabolism
- CoA + NAD+ + Propanal <-> H+ + NADH + Propanoyl-CoA in the cytosol. Methylmalonate-semialdehyde dehydrogenase (propanol) (EC 1.2.1.87), no gene assigned.

Nicotinate and nicotinamide metabolism
- H+ + Nicotinate + 5-Phospho-alpha-D-ribose 1-diphosphate -> Nicotinate D-ribonucleotide + Diphosphate in the cytosol. NAPRTase (EC 2.4.2.11), encoded by WP_092906346.1.

Other
- H+ + Ammonia <-> Ammonium in the cytosol. Ammomnium proton dissociation, spontaneous (no gene).

Biomass and maintenance functions
- ATP + H2O -> ADP + H+ + Phosphate in the cytosol. Nucleoside-triphosphatase (ATP) (EC 3.6.4.9), encoded by WP_092906085.1 or WP_092907684.1 or WP_092908530.1.
- ATP + H2O -> ADP + H+ + Phosphate in the cytosol. ATP maintenance requirement (EC 3.6.1.15, 3.6.1.3, 3.6.1.5), spontaneous (no gene).

Nitrite metabolism
- Nitrate + Reduced thioredoxin -> H2O + Nitrite + Oxidized thioredoxin in the cytosol. NTRARz, encoded by WP_092910000.1.

Arabinogalactan biosynthesis
- DTDP-L-rhamnose + Undecaprenyl diphospho N-acetyl-glucosamine -> DTDP + H+ + Rhamanosyl-N-acetylglucosamyl-undecaprenyl diphosphate in the cytosol. Rhamnosyltransferase (LPS O16 antigen biosynthesis), encoded by WP_092906074.1.

Aromatic Compound degradation
- Menaquinone 8 [cytosol] + 4-Hydroxy-benzyl alcohol [periplasm] -> Menaquinol 8 [cytosol] + 4-Hydroxybenzaldehyde [periplasm]. P-cresol methylhydroxylase / 4-hydroxybenzyl alcohol dehydrogenase(membrane bound, enzyme), no gene assigned.

Gluconeogenesis
- H+ + Pyruvate + Lipoamide -> CO2 + S-Acetyldihydrolipoamide in the cytosol. Pyruvate dehydrogenase (lipoamide) (EC 1.2.4.1), encoded by WP_092905882.1.
- CoA + S-Acetyldihydrolipoamide <-> Acetyl-CoA + Dihydrolipoamide in the cytosol. Pyruvate dehydrogenase (dihydrolipoamide) reversible (EC 2.3.1.12), no gene assigned.

Phenylalanine metabolism
- H2 + O2 + Phenylacetyl-CoA -> 1,2-Dihydroxy-1,2-dihydrophenylacetyl-CoA in the cytosol. Phenylacetyl-CoA oxygenase/reductase, encoded by WP_092905471.1 and WP_092905473.1 and WP_092905475.1 and WP_092905477.1 and WP_092905478.1.

Respiration
- ATP + Diphosphate -> ADP + Inorganic triphosphate in the cytosol. Polyphosphate kinase, encoded by WP_092908080.1 or WP_092908372.1.
- ATP + Phosphate -> ADP + Diphosphate in the cytosol. Polyphosphate kinase, encoded by WP_092908080.1 or WP_092908372.1.

Vitamin B6 metabolism
- O2 + Pyridoxine -> Hydrogen peroxide + Pyridoxal in the cytosol. Pyridoxine oxidase (EC 1.4.3.5), encoded by WP_092907977.1.

Pyridoxine Metabolism
- 2 Hydrogen peroxide + Pyridoxamine -> 2 H2O + Ammonium + 0.5 O2 + Pyridoxal in the cytosol. Pyridoxal oxidase (EC 1.4.3.5), encoded by WP_092907977.1.

Glycogen and sucrose metabolism
- D-Fructose 6-phosphate + UDPglucose -> H+ + Sucrose 6-phosphate + UDP in the cytosol. Sucrose phosphate synthase (EC 2.4.1.14), encoded by WP_092907486.1.

Phosphate and sulfur
- 4 H+ + 3 NADPH + Sulfite -> 3 H2O + Hydrogen sulfide + 3 NADP+ in the cytosol. Sulfite reductase  NADPH2 (EC 1.8.1.2), encoded by WP_092908383.1 or WP_092908384.1.

Cofactor and Prosthetic Group Metabolism
- Hydrogen peroxide + Reduced thioredoxin -> 2 H2O + Oxidized thioredoxin in the cytosol. Hydrogen peroxide reductase (thioredoxin) (EC 1.11.1.16), encoded by WP_092907342.1 and WP_092910605.1.